One subsystem of AGORA2 Clostridium hiranonis TO 931 DSM 13275, a genome-scale metabolic model of Clostridium hiranonis TO 931 DSM 13275, version 2.01: 89 reactions and 12 genes.

reaction | equation | compartment | EC | gene rule | PMID
3-oxoacyl-[acyl-carrier-protein] synthase (n-C10:0) | H+ + Malonyl-[acyl-carrier protein] + Octanoyl-ACP (n-C8:0ACP) → 3-Oxodecanoyl-[acyl-carrier protein] + acyl carrier protein + CO2 | cytosol | 2.3.1.41 | 500633.7.peg.895 and 500633.7.peg.900 | -
3-oxoacyl-[acyl-carrier-protein] reductase (n-C10:0) | 3-Oxodecanoyl-[acyl-carrier protein] + H+ + NADPH ⇌ (R)-3-Hydroxydecanoyl-[acyl-carrier protein] + NADP+ | cytosol | 1.1.1.100 | 500633.7.peg.1084 or 500633.7.peg.1145 or 500633.7.peg.1759 or 500633.7.peg.1831 or 500633.7.peg.76 or 500633.7.peg.841 or 500633.7.peg.857 or 500633.7.peg.898 | -
3-hydroxyacyl-[acyl-carrier-protein] dehydratase (n-C10:0) | (R)-3-Hydroxydecanoyl-[acyl-carrier protein] → H2O + trans-Dec-2-enoyl-[acyl-carrier protein] | cytosol | 4.2.1.59 | 500633.7.peg.20 | -
10-methyl-undecanoyl-ACPmalonyl-[acyl-carrier-protein] C-acyltransferase (decarboxylating) | 10-methyl-undecanoyl-ACP + H+ + Malonyl-[acyl-carrier protein] → 12-methyl-3-oxo-tridecanoyl-ACP + acyl carrier protein + CO2 | cytosol | 2.3.1.41 | 500633.7.peg.895 and 500633.7.peg.900 | -
12-methyl-3-oxo-tridecanoyl-ACPNADP+ oxidoreductase | 12-methyl-3-oxo-tridecanoyl-ACP + H+ + NADPH ⇌ 12-methyl-3-hydroxy-tridecanoyl-ACP + NADP+ | cytosol | 1.1.1.100 | 500633.7.peg.1084 or 500633.7.peg.1145 or 500633.7.peg.1759 or 500633.7.peg.1831 or 500633.7.peg.76 or 500633.7.peg.841 or 500633.7.peg.857 or 500633.7.peg.898 | -
12-methyl-3-hydroxy-tridecanoyl-ACP hydro-lyase | 12-methyl-3-hydroxy-tridecanoyl-ACP → 12-methyl-trans-tridec-2-enoyl-ACP + H2O | cytosol | 4.2.1.59 | 500633.7.peg.20 | -
10-methyl-dodecanoyl-ACPmalonyl-[acyl-carrier-protein] C-acyltransferase (decarboxylating) | 10-methyl-dodecanoyl-ACP + H+ + Malonyl-[acyl-carrier protein] → 12-methyl-3-oxo-tetra-decanoyl-ACP + acyl carrier protein + CO2 | cytosol | 2.3.1.41 | 500633.7.peg.895 and 500633.7.peg.900 | -
12-methyl-3-oxo-tetra-decanoyl-ACPNADP+ oxidoreductase | 12-methyl-3-oxo-tetra-decanoyl-ACP + H+ + NADPH ⇌ 12-methyl-3-hydroxy-tetra-decanoyl-ACP + NADP+ | cytosol | 1.1.1.100 | 500633.7.peg.1084 or 500633.7.peg.1145 or 500633.7.peg.1759 or 500633.7.peg.1831 or 500633.7.peg.76 or 500633.7.peg.841 or 500633.7.peg.857 or 500633.7.peg.898 | -
12-methyl-3-hydroxy-tetra-decanoyl-ACP hydro-lyase | 12-methyl-3-hydroxy-tetra-decanoyl-ACP → 12-methyl-trans-tetra-dec-2-enoyl-ACP + H2O | cytosol | 4.2.1.59 | 500633.7.peg.20 | -
11-methyl-dodecanoyl-ACPmalonyl-[acyl-carrier-protein] C-acyltransferase (decarboxylating) | 11-methyl-dodecanoyl-ACP + H+ + Malonyl-[acyl-carrier protein] → 13-methyl-3-oxo-tetra-decanoyl-ACP + acyl carrier protein + CO2 | cytosol | 2.3.1.41 | 500633.7.peg.895 and 500633.7.peg.900 | -
13-methyl-3-oxo-tetra-decanoyl-ACPNADP+ oxidoreductase | 13-methyl-3-oxo-tetra-decanoyl-ACP + H+ + NADPH ⇌ 13-methyl-3-hydroxy-tetra-decanoyl-ACP + NADP+ | cytosol | 1.1.1.100 | 500633.7.peg.1084 or 500633.7.peg.1145 or 500633.7.peg.1759 or 500633.7.peg.1831 or 500633.7.peg.76 or 500633.7.peg.841 or 500633.7.peg.857 or 500633.7.peg.898 | -
13-methyl-3-hydroxy-tetra-decanoyl-ACP hydro-lyase | 13-methyl-3-hydroxy-tetra-decanoyl-ACP → 13-methyl-trans-tetra-dec-2-enoyl-ACP + H2O | cytosol | 4.2.1.59 | 500633.7.peg.20 | -
3-oxoacyl-[acyl-carrier-protein] synthase (n-C12:0) | Decanoyl-ACP (n-C10:0ACP) + H+ + Malonyl-[acyl-carrier protein] → 3-Oxododecanoyl-[acyl-carrier protein] + acyl carrier protein + CO2 | cytosol | 2.3.1.41 | 500633.7.peg.895 and 500633.7.peg.900 | -
3-oxoacyl-[acyl-carrier-protein] reductase (n-C12:0) | 3-Oxododecanoyl-[acyl-carrier protein] + H+ + NADPH ⇌ (R)-3-Hydroxydodecanoyl-[acyl-carrier protein] + NADP+ | cytosol | 1.1.1.100 | 500633.7.peg.1084 or 500633.7.peg.1145 or 500633.7.peg.1759 or 500633.7.peg.1831 or 500633.7.peg.76 or 500633.7.peg.841 or 500633.7.peg.857 or 500633.7.peg.898 | -
3-hydroxyacyl-[acyl-carrier-protein] dehydratase (n-C12:0) | (R)-3-Hydroxydodecanoyl-[acyl-carrier protein] → H2O + trans-Dodec-2-enoyl-[acyl-carrier protein] | cytosol | 4.2.1.59 | 500633.7.peg.20 | -
12-methyl-tridecanoyl-ACPmalonyl-[acyl-carrier-protein] C-acyltransferase (decarboxylating) | 12-methyl-tridecanoyl-ACP + H+ + Malonyl-[acyl-carrier protein] → 14-methyl-3-oxo-pentadecanoyl-ACP + acyl carrier protein + CO2 | cytosol | 2.3.1.41 | 500633.7.peg.895 and 500633.7.peg.900 | -
14-methyl-3-oxo-pentadecanoyl-ACPNADP+ oxidoreductase | 14-methyl-3-oxo-pentadecanoyl-ACP + H+ + NADPH ⇌ 14-methyl-3-hydroxy-pentadecanoyl-ACP + NADP+ | cytosol | 1.1.1.100 | 500633.7.peg.1084 or 500633.7.peg.1145 or 500633.7.peg.1759 or 500633.7.peg.1831 or 500633.7.peg.76 or 500633.7.peg.841 or 500633.7.peg.857 or 500633.7.peg.898 | -
14-methyl-3-hydroxy-pentadecanoyl-ACP hydro-lyase | 14-methyl-3-hydroxy-pentadecanoyl-ACP → 14-methyl-trans-pentadec-2-enoyl-ACP + H2O | cytosol | 4.2.1.59 | 500633.7.peg.20 | -
12-methyl-tetra-decanoyl-ACPmalonyl-[acyl-carrier-protein] C-acyltransferase (decarboxylating) | 12-methyl-tetra-decanoyl-ACP + H+ + Malonyl-[acyl-carrier protein] → 14-methyl-3-oxo-hexa-decanoyl-ACP + acyl carrier protein + CO2 | cytosol | 2.3.1.41 | 500633.7.peg.895 and 500633.7.peg.900 | -
14-methyl-3-oxo-hexa-decanoyl-ACPNADP+ oxidoreductase | 14-methyl-3-oxo-hexa-decanoyl-ACP + H+ + NADPH ⇌ 14-methyl-3-hydroxy-hexa-decanoyl-ACP + NADP+ | cytosol | 1.1.1.100 | 500633.7.peg.1084 or 500633.7.peg.1145 or 500633.7.peg.1759 or 500633.7.peg.1831 or 500633.7.peg.76 or 500633.7.peg.841 or 500633.7.peg.857 or 500633.7.peg.898 | -
14-methyl-3-hydroxy-hexa-decanoyl-ACP hydro-lyase | 14-methyl-3-hydroxy-hexa-decanoyl-ACP → 14-methyl-trans-hexa-dec-2-enoyl-ACP + H2O | cytosol | 4.2.1.59 | 500633.7.peg.20 | -
13-methyl-tetra-decanoyl-ACPmalonyl-[acyl-carrier-protein] C-acyltransferase (decarboxylating) | 13-methyl-tetra-decanoyl-ACP + H+ + Malonyl-[acyl-carrier protein] → 15-methyl-3-oxo-hexa-decanoyl-ACP + acyl carrier protein + CO2 | cytosol | 2.3.1.41 | 500633.7.peg.895 and 500633.7.peg.900 | -
15-methyl-3-oxo-hexa-decanoyl-ACPNADP+ oxidoreductase | 15-methyl-3-oxo-hexa-decanoyl-ACP + H+ + NADPH ⇌ 15-methyl-3-hydroxy-hexa-decanoyl-ACP + NADP+ | cytosol | 1.1.1.100 | 500633.7.peg.1084 or 500633.7.peg.1145 or 500633.7.peg.1759 or 500633.7.peg.1831 or 500633.7.peg.76 or 500633.7.peg.841 or 500633.7.peg.857 or 500633.7.peg.898 | -
15-methyl-3-hydroxy-hexa-decanoyl-ACP hydro-lyase | 15-methyl-3-hydroxy-hexa-decanoyl-ACP → 15-methyl-trans-hexa-dec-2-enoyl-ACP + H2O | cytosol | 4.2.1.59 | 500633.7.peg.20 | -
3-oxoacyl-[acyl-carrier-protein] synthase (n-C14:0) | Dodecanoyl-ACP (n-C12:0ACP) + H+ + Malonyl-[acyl-carrier protein] → 3-Oxotetradecanoyl-[acyl-carrier protein] + acyl carrier protein + CO2 | cytosol | 2.3.1.41 | 500633.7.peg.895 and 500633.7.peg.900 | -
3-oxoacyl-[acyl-carrier-protein] reductase (n-C14:0) | 3-Oxotetradecanoyl-[acyl-carrier protein] + H+ + NADPH ⇌ (R)-3-Hydroxytetradecanoyl-[acyl-carrier protein] + NADP+ | cytosol | 1.1.1.100 | 500633.7.peg.1084 or 500633.7.peg.1145 or 500633.7.peg.1759 or 500633.7.peg.1831 or 500633.7.peg.76 or 500633.7.peg.841 or 500633.7.peg.857 or 500633.7.peg.898 | -
3-hydroxyacyl-[acyl-carrier-protein] dehydratase (n-C14:0) | (R)-3-Hydroxytetradecanoyl-[acyl-carrier protein] → H2O + trans-Tetradec-2-enoyl-[acyl-carrier protein] | cytosol | 4.2.1.59 | 500633.7.peg.20 | -
3-oxoacyl-[acyl-carrier-protein] synthase (n-C16:0) | H+ + Malonyl-[acyl-carrier protein] + Myristoyl-ACP (n-C14:0ACP) → 3-Oxohexadecanoyl-[acyl-carrier protein] + acyl carrier protein + CO2 | cytosol | 2.3.1.41 | 500633.7.peg.895 and 500633.7.peg.900 | -
3-oxoacyl-[acyl-carrier-protein] reductase (n-C16:0) | 3-Oxohexadecanoyl-[acyl-carrier protein] + H+ + NADPH ⇌ R-3-hydroxypalmitoyl-[acyl-carrier protein] + NADP+ | cytosol | 1.1.1.100 | 500633.7.peg.1084 or 500633.7.peg.1145 or 500633.7.peg.1759 or 500633.7.peg.1831 or 500633.7.peg.76 or 500633.7.peg.841 or 500633.7.peg.857 or 500633.7.peg.898 | -
3-hydroxyacyl-[acyl-carrier-protein] dehydratase (n-C16:0) | R-3-hydroxypalmitoyl-[acyl-carrier protein] → H2O + trans-Hexadec-2-enoyl-[acyl-carrier protein] | cytosol | 4.2.1.59 | 500633.7.peg.20 | -
3-oxoacyl-[acyl-carrier-protein] synthase (n-C18:0) | H+ + Malonyl-[acyl-carrier protein] + Palmitoyl-ACP (n-C16:0ACP) → 3-Oxooctadecanoyl-[acyl-carrier protein] + acyl carrier protein + CO2 | cytosol | 2.3.1.41 | 500633.7.peg.895 and 500633.7.peg.900 | -
3-oxoacyl-[acyl-carrier-protein] reductase (n-C18:0) | 3-Oxooctadecanoyl-[acyl-carrier protein] + H+ + NADPH ⇌ (R)-3-Hydroxyoctadecanoyl-[acyl-carrier protein] + NADP+ | cytosol | 1.1.1.100 | 500633.7.peg.1084 or 500633.7.peg.1145 or 500633.7.peg.1759 or 500633.7.peg.1831 or 500633.7.peg.76 or 500633.7.peg.841 or 500633.7.peg.857 or 500633.7.peg.898 | -
3-hydroxyacyl-[acyl-carrier-protein] dehydratase (n-C18:0) | (R)-3-Hydroxyoctadecanoyl-[acyl-carrier protein] → H2O + trans-octadec-2-enoyl-[acyl-carrier protein] | cytosol | 4.2.1.59 | 500633.7.peg.20 | -
2-methylpropionyl-ACPmalonyl-[acyl-carrier-protein] C-acyltransferase (decarboxylating) | 2-methylpropionyl-ACP,isobutyryl-ACP + H+ + Malonyl-[acyl-carrier protein] → 4-methyl-3-oxo-pentanoyl-ACP + acyl carrier protein + CO2 | cytosol | 2.3.1.41 | 500633.7.peg.895 and 500633.7.peg.900 | -
4-methyl-3-oxo-pentanoyl-ACPNADP+ oxidoreductase | 4-methyl-3-oxo-pentanoyl-ACP + H+ + NADPH ⇌ 4-methyl-3-hydroxy-pentanoyl-ACP + NADP+ | cytosol | 1.1.1.100 | 500633.7.peg.1084 or 500633.7.peg.1145 or 500633.7.peg.1759 or 500633.7.peg.1831 or 500633.7.peg.76 or 500633.7.peg.841 or 500633.7.peg.857 or 500633.7.peg.898 | -
4-methyl-3-hydroxy-pentanoyl-ACP hydro-lyase | 4-methyl-3-hydroxy-pentanoyl-ACP → 4-methyl-trans-pent-2-enoyl-ACP + H2O | cytosol | 4.2.1.59 | 500633.7.peg.20 | -
3-methylbutanoyl-ACPmalonyl-[acyl-carrier-protein] C-acyltransferase (decarboxylating) | 3-methylbutanoyl-ACP,isovaleryl-ACP + H+ + Malonyl-[acyl-carrier protein] → 5-methyl-3-oxo-hexanoyl-ACP + acyl carrier protein + CO2 | cytosol | 2.3.1.41 | 500633.7.peg.895 and 500633.7.peg.900 | -
5-methyl-3-oxo-hexanoyl-ACPNADP+ oxidoreductase | 5-methyl-3-oxo-hexanoyl-ACP + H+ + NADPH ⇌ 5-methyl-3-hydroxy-hexanoyl-ACP + NADP+ | cytosol | 1.1.1.100 | 500633.7.peg.1084 or 500633.7.peg.1145 or 500633.7.peg.1759 or 500633.7.peg.1831 or 500633.7.peg.76 or 500633.7.peg.841 or 500633.7.peg.857 or 500633.7.peg.898 | -
5-methyl-3-hydroxy-hexanoyl-ACP hydro-lyase | 5-methyl-3-hydroxy-hexanoyl-ACP → 5-methyl-trans-hex-2-enoyl-ACP + H2O | cytosol | 4.2.1.59 | 500633.7.peg.20 | -
4-methyl-3-oxo-hexanoyl-ACPmalonyl-[acyl-carrier-protein] C-acyltransferase (decarboxylating) | 2-methylbutanoyl-ACP,2-methylbutyryl-ACP + H+ + Malonyl-[acyl-carrier protein] → 4-methyl-3-oxo-hexanoyl-ACP + acyl carrier protein + CO2 | cytosol | 2.3.1.41 | 500633.7.peg.895 and 500633.7.peg.900 | -
4-methyl-3-oxo-hexanoyl-ACPNADP+ oxidoreductase | 4-methyl-3-oxo-hexanoyl-ACP + H+ + NADPH ⇌ 4-methyl-3-hydroxy-hexanoyl-ACP + NADP+ | cytosol | 1.1.1.100 | 500633.7.peg.1084 or 500633.7.peg.1145 or 500633.7.peg.1759 or 500633.7.peg.1831 or 500633.7.peg.76 or 500633.7.peg.841 or 500633.7.peg.857 or 500633.7.peg.898 | -
4-methyl-3-hydroxy-hexanoyl-ACP hydro-lyase | 4-methyl-3-hydroxy-hexanoyl-ACP → 4-methyl-trans-hex-2-enoyl-ACP + H2O | cytosol | 4.2.1.59 | 500633.7.peg.20 | -
4-methyl-pentanoyl-ACPmalonyl-[acyl-carrier-protein] C-acyltransferase (decarboxylating) | 4-methyl-pentanoyl-ACP + H+ + Malonyl-[acyl-carrier protein] → 6-methyl-3-oxo-heptanoyl-ACP + acyl carrier protein + CO2 | cytosol | 2.3.1.41 | 500633.7.peg.895 and 500633.7.peg.900 | -
6-methyl-3-oxo-heptanoyl-ACPNADP+ oxidoreductase | 6-methyl-3-oxo-heptanoyl-ACP + H+ + NADPH ⇌ 6-methyl-3-hydroxy-heptanoyl-ACP + NADP+ | cytosol | 1.1.1.100 | 500633.7.peg.1084 or 500633.7.peg.1145 or 500633.7.peg.1759 or 500633.7.peg.1831 or 500633.7.peg.76 or 500633.7.peg.841 or 500633.7.peg.857 or 500633.7.peg.898 | -
6-methyl-3-hydroxy-heptanoyl-ACP hydro-lyase | 6-methyl-3-hydroxy-heptanoyl-ACP → 6-methyl-trans-hept-2-enoyl-ACP + H2O | cytosol | 4.2.1.59 | 500633.7.peg.20 | -
4-methyl-hexanoyl-ACPmalonyl-[acyl-carrier-protein] C-acyltransferase (decarboxylating) | 4-methyl-hexanoyl-ACP + H+ + Malonyl-[acyl-carrier protein] → 6-methyl-3-oxo-octanoyl-ACP + acyl carrier protein + CO2 | cytosol | 2.3.1.41 | 500633.7.peg.895 and 500633.7.peg.900 | -
6-methyl-3-oxo-octanoyl-ACPNADP+ oxidoreductase | 6-methyl-3-oxo-octanoyl-ACP + H+ + NADPH ⇌ 6-methyl-3-hydroxy-octanoyl-ACP + NADP+ | cytosol | 1.1.1.100 | 500633.7.peg.1084 or 500633.7.peg.1145 or 500633.7.peg.1759 or 500633.7.peg.1831 or 500633.7.peg.76 or 500633.7.peg.841 or 500633.7.peg.857 or 500633.7.peg.898 | -
6-methyl-3-hydroxy-octanoyl-ACP hydro-lyase | 6-methyl-3-hydroxy-octanoyl-ACP → 6-methyl-trans-oct-2-enoyl-ACP + H2O | cytosol | 4.2.1.59 | 500633.7.peg.20 | -
5-methyl-hexanoyl-ACPmalonyl-[acyl-carrier-protein] C-acyltransferase (decarboxylating) | 5-methyl-hexanoyl-ACP + H+ + Malonyl-[acyl-carrier protein] → 7-methyl-3-oxo-octanoyl-ACP + acyl carrier protein + CO2 | cytosol | 2.3.1.41 | 500633.7.peg.895 and 500633.7.peg.900 | -
7-methyl-3-oxo-octanoyl-ACPNADP+ oxidoreductase | 7-methyl-3-oxo-octanoyl-ACP + H+ + NADPH ⇌ 7-methyl-3-hydroxy-octanoyl-ACP + NADP+ | cytosol | 1.1.1.100 | 500633.7.peg.1084 or 500633.7.peg.1145 or 500633.7.peg.1759 or 500633.7.peg.1831 or 500633.7.peg.76 or 500633.7.peg.841 or 500633.7.peg.857 or 500633.7.peg.898 | -
7-methyl-3-hydroxy-octanoyl-ACP hydro-lyase | 7-methyl-3-hydroxy-octanoyl-ACP → 7-methyl-trans-oct-2-enoyl-ACP + H2O | cytosol | 4.2.1.59 | 500633.7.peg.20 | -
3-oxoacyl-[acyl-carrier-protein] synthase (n-C6:0) | Butyryl-ACP (n-C4:0ACP) + H+ + Malonyl-[acyl-carrier protein] → 3-Oxohexanoyl-[acyl-carrier protein] + acyl carrier protein + CO2 | cytosol | 2.3.1.41 | 500633.7.peg.895 and 500633.7.peg.900 | -
3-oxoacyl-[acyl-carrier-protein] reductase (n-C6:0) | 3-Oxohexanoyl-[acyl-carrier protein] + H+ + NADPH ⇌ (R)-3-Hydroxyhexanoyl-[acyl-carrier protein] + NADP+ | cytosol | 1.1.1.100 | 500633.7.peg.1084 or 500633.7.peg.1145 or 500633.7.peg.1759 or 500633.7.peg.1831 or 500633.7.peg.76 or 500633.7.peg.841 or 500633.7.peg.857 or 500633.7.peg.898 | -
3-hydroxyacyl-[acyl-carrier-protein] dehydratase (n-C6:0) | (R)-3-Hydroxyhexanoyl-[acyl-carrier protein] → H2O + trans-Hex-2-enoyl-[acyl-carrier protein] | cytosol | 4.2.1.59 | 500633.7.peg.20 | -
6-methyl-heptanoyl-ACPmalonyl-[acyl-carrier-protein] C-acyltransferase (decarboxylating) | 6-methyl-heptanoyl-ACP + H+ + Malonyl-[acyl-carrier protein] → 8-methyl-3-oxo-nonanoyl-ACP + acyl carrier protein + CO2 | cytosol | 2.3.1.41 | 500633.7.peg.895 and 500633.7.peg.900 | -
8-methyl-3-oxo-nonanoyl-ACPNADP+ oxidoreductase | 8-methyl-3-oxo-nonanoyl-ACP + H+ + NADPH ⇌ 8-methyl-3-hydroxy-nonanoyl-ACP + NADP+ | cytosol | 1.1.1.100 | 500633.7.peg.1084 or 500633.7.peg.1145 or 500633.7.peg.1759 or 500633.7.peg.1831 or 500633.7.peg.76 or 500633.7.peg.841 or 500633.7.peg.857 or 500633.7.peg.898 | -
8-methyl-3-hydroxy-nonanoyl-ACP hydro-lyase | 8-methyl-3-hydroxy-nonanoyl-ACP → 8-methyl-trans-non-2-enoyl-ACP + H2O | cytosol | 4.2.1.59 | 500633.7.peg.20 | -
6-methyl-octanoyl-ACPmalonyl-[acyl-carrier-protein] C-acyltransferase (decarboxylating) | 6-methyl-octanoyl-ACP + H+ + Malonyl-[acyl-carrier protein] → 8-methyl-3-oxo-decanoyl-ACP + acyl carrier protein + CO2 | cytosol | 2.3.1.41 | 500633.7.peg.895 and 500633.7.peg.900 | -
8-methyl-3-oxo-decanoyl-ACPNADP+ oxidoreductase | 8-methyl-3-oxo-decanoyl-ACP + H+ + NADPH ⇌ 8-methyl-3-hydroxy-decanoyl-ACP + NADP+ | cytosol | 1.1.1.100 | 500633.7.peg.1084 or 500633.7.peg.1145 or 500633.7.peg.1759 or 500633.7.peg.1831 or 500633.7.peg.76 or 500633.7.peg.841 or 500633.7.peg.857 or 500633.7.peg.898 | -
8-methyl-3-hydroxy-decanoyl-ACP hydro-lyase | 8-methyl-3-hydroxy-decanoyl-ACP → 8-methyl-trans-dec-2-enoyl-ACP + H2O | cytosol | 4.2.1.59 | 500633.7.peg.20 | -
7-methyl-octanoyl-ACPmalonyl-[acyl-carrier-protein] C-acyltransferase (decarboxylating) | 7-methyl-octanoyl-ACP + H+ + Malonyl-[acyl-carrier protein] → 9-methyl-3-oxo-decanoyl-ACP + acyl carrier protein + CO2 | cytosol | 2.3.1.41 | 500633.7.peg.895 and 500633.7.peg.900 | -
9-methyl-3-oxo-decanoyl-ACPNADP+ oxidoreductase | 9-methyl-3-oxo-decanoyl-ACP + H+ + NADPH ⇌ 9-methyl-3-hydroxy-decanoyl-ACP + NADP+ | cytosol | 1.1.1.100 | 500633.7.peg.1084 or 500633.7.peg.1145 or 500633.7.peg.1759 or 500633.7.peg.1831 or 500633.7.peg.76 or 500633.7.peg.841 or 500633.7.peg.857 or 500633.7.peg.898 | -
9-methyl-3-hydroxy-decanoyl-ACP hydro-lyase | 9-methyl-3-hydroxy-decanoyl-ACP → 9-methyl-trans-dec-2-enoyl-ACP + H2O | cytosol | 4.2.1.59 | 500633.7.peg.20 | -
3-oxoacyl-[acyl-carrier-protein] synthase (n-C8:0) | H+ + Hexanoyl-ACP (n-C6:0ACP) + Malonyl-[acyl-carrier protein] → 3-Oxooctanoyl-[acyl-carrier protein] + acyl carrier protein + CO2 | cytosol | 2.3.1.41 | 500633.7.peg.895 and 500633.7.peg.900 | -
3-oxoacyl-[acyl-carrier-protein] reductase (n-C8:0) | 3-Oxooctanoyl-[acyl-carrier protein] + H+ + NADPH ⇌ (R)-3-Hydroxyoctanoyl-[acyl-carrier protein] + NADP+ | cytosol | 1.1.1.100 | 500633.7.peg.1084 or 500633.7.peg.1145 or 500633.7.peg.1759 or 500633.7.peg.1831 or 500633.7.peg.76 or 500633.7.peg.841 or 500633.7.peg.857 or 500633.7.peg.898 | -
3-hydroxyacyl-[acyl-carrier-protein] dehydratase (n-C8:0) | (R)-3-Hydroxyoctanoyl-[acyl-carrier protein] → H2O + trans-Oct-2-enoyl-[acyl-carrier protein] | cytosol | 4.2.1.59 | 500633.7.peg.20 | -
8-methyl-decanoyl-ACPmalonyl-[acyl-carrier-protein] C-acyltransferase (decarboxylating) | 8-methyl-decanoyl-ACP + H+ + Malonyl-[acyl-carrier protein] → 10-methyl-3-oxo-dodecanoyl-ACP + acyl carrier protein + CO2 | cytosol | 2.3.1.41 | 500633.7.peg.895 and 500633.7.peg.900 | -
10-methyl-3-oxo-dodecanoyl-ACPNADP+ oxidoreductase | 10-methyl-3-oxo-dodecanoyl-ACP + H+ + NADPH ⇌ 10-methyl-3-hydroxy-dodecanoyl-ACP + NADP+ | cytosol | 1.1.1.100 | 500633.7.peg.1084 or 500633.7.peg.1145 or 500633.7.peg.1759 or 500633.7.peg.1831 or 500633.7.peg.76 or 500633.7.peg.841 or 500633.7.peg.857 or 500633.7.peg.898 | -
10-methyl-3-hydroxy-dodecanoyl-ACP hydro-lyase | 10-methyl-3-hydroxy-dodecanoyl-ACP → 10-methyl-trans-dodec-2-enoyl-ACP + H2O | cytosol | 4.2.1.59 | 500633.7.peg.20 | -
8-methyl-nonanoyl-ACPmalonyl-[acyl-carrier-protein] C-acyltransferase (decarboxylating) | 8-methyl-nonanoyl-ACP + H+ + Malonyl-[acyl-carrier protein] → 10-methyl-3-oxo-undecanoyl-ACP + acyl carrier protein + CO2 | cytosol | 2.3.1.41 | 500633.7.peg.895 and 500633.7.peg.900 | -
10-methyl-3-oxo-undecanoyl-ACPNADP+ oxidoreductase | 10-methyl-3-oxo-undecanoyl-ACP + H+ + NADPH ⇌ 10-methyl-3-hydroxy-undecanoyl-ACP + NADP+ | cytosol | 1.1.1.100 | 500633.7.peg.1084 or 500633.7.peg.1145 or 500633.7.peg.1759 or 500633.7.peg.1831 or 500633.7.peg.76 or 500633.7.peg.841 or 500633.7.peg.857 or 500633.7.peg.898 | -
10-methyl-3-hydroxy-undecanoyl-ACP hydro-lyase | 10-methyl-3-hydroxy-undecanoyl-ACP → 10-methyl-trans-undec-2-enoyl-ACP + H2O | cytosol | 4.2.1.59 | 500633.7.peg.20 | -
9-methyl-decanoyl-ACPmalonyl-[acyl-carrier-protein] C-acyltransferase (decarboxylating) | 9-methyl-decanoyl-ACP + H+ + Malonyl-[acyl-carrier protein] → 11-methyl-3-oxo-dodecanoyl-ACP + acyl carrier protein + CO2 | cytosol | 2.3.1.41 | 500633.7.peg.895 and 500633.7.peg.900 | -
11-methyl-3-oxo-dodecanoyl-ACPNADP+ oxidoreductase | 11-methyl-3-oxo-dodecanoyl-ACP + H+ + NADPH ⇌ 11-methyl-3-hydroxy-dodecanoyl-ACP + NADP+ | cytosol | 1.1.1.100 | 500633.7.peg.1084 or 500633.7.peg.1145 or 500633.7.peg.1759 or 500633.7.peg.1831 or 500633.7.peg.76 or 500633.7.peg.841 or 500633.7.peg.857 or 500633.7.peg.898 | -
11-methyl-3-hydroxy-dodecanoyl-ACP hydro-lyase | 11-methyl-3-hydroxy-dodecanoyl-ACP → 11-methyl-trans-dodec-2-enoyl-ACP + H2O | cytosol | 4.2.1.59 | 500633.7.peg.20 | -
fatty-acid--CoA ligase (tetradecanoate) | ATP + CoA + tetradecanoate (n-C14:0) ⇌ AMP + Diphosphate + Tetradecanoyl-CoA (n-C14:0CoA) | cytosol | - | 500633.7.peg.73 | -
C160 Fatty Acid Activation | ATP + CoA + Hexadecanoate (n-C16:0) → AMP + Palmitoyl-CoA (n-C16:0CoA) + Diphosphate | cytosol | 6.2.1.3 | 500633.7.peg.73 | -
Fatty-Acid- Coenzyme A Ligase (Hexadecenoate) | ATP + CoA + Hexadecenoate (n-C16:1) ⇌ AMP + Hexadecenoyl-CoA (n-C16:1CoA) + Diphosphate | cytosol | - | 500633.7.peg.73 | -
C180 Fatty Acid Activation | ATP + CoA + octadecanoate (n-C18:0) → AMP + Diphosphate + Stearoyl-CoA (n-C18:0CoA) | cytosol | 6.2.1.3 | 500633.7.peg.73 | -
C181 Fatty Acid Activation | ATP + CoA + octadecenoate (n-C18:1) → AMP + Octadecenoyl-CoA (n-C18:1CoA) + Diphosphate | cytosol | 6.2.1.3 | 500633.7.peg.73 | -
fatty-acid--CoA ligase (ANTEISO15) | ATP + CoA + Fatty acid (Anteiso-C15:0) ⇌ fa4coa,Anteiso-C15:0 CoA Anteisopentadecanoyl-CoA + AMP + Diphosphate | cytosol | 6.2.1.3 | 500633.7.peg.73 | -
fatty-acid--CoA ligase (ANTEISO17) | ATP + CoA + Fatty acid (Anteiso-C17:0) ⇌ fa12coa,Anteiso-C17:0 CoA Anteisoheptadecanoyl-CoA + AMP + Diphosphate | cytosol | 6.2.1.3 | 500633.7.peg.73 | -
fatty-acid--CoA ligase (ISO14) | ATP + CoA + Fatty acid (Iso-C14:0) ⇌ AMP + fa1coa,Iso-C14:0 CoA Isotetradecanoyl-CoA + Diphosphate | cytosol | 6.2.1.3 | 500633.7.peg.73 | -
fatty-acid--CoA ligase (ISO15) | ATP + CoA + Fatty acid (Iso-C15:0) ⇌ AMP + fa3coa,Iso-C15:0 CoA Isopentadecanoyl-CoA + Diphosphate | cytosol | 6.2.1.3 | 500633.7.peg.73 | -
fatty-acid--CoA ligase (ISO16) | ATP + CoA + Fatty acid (iso-C16:0) ⇌ AMP + fa6coa,Iso-C16:0 CoA Isohexadecanoyl-CoA + Diphosphate | cytosol | 6.2.1.3 | 500633.7.peg.73 | -
fatty-acid--CoA ligase (ISO17) | ATP + CoA + Fatty acid (Iso-C17:0) ⇌ AMP + fa11coa, Iso-C17:0 CoA Isoheptadecanoyl-CoA + Diphosphate | cytosol | 6.2.1.3 | 500633.7.peg.73 | -
beta-ketoacyl-ACP synthase | Acetyl-ACP + H+ + Malonyl-[acyl-carrier protein] → acyl carrier protein + Acetoacetyl-ACP + CO2 | cytosol | 2.3.1.41 | 500633.7.peg.895 and 500633.7.peg.900 | -
3-oxoacyl-[acyl-carrier-protein] reductase (n-C4:0) | Acetoacetyl-ACP + H+ + NADPH ⇌ (3R)-3-Hydroxyacyl-[acyl-carrier protein] + NADP+ | cytosol | 1.1.1.100 | 500633.7.peg.1084 or 500633.7.peg.1145 or 500633.7.peg.1759 or 500633.7.peg.1831 or 500633.7.peg.76 or 500633.7.peg.841 or 500633.7.peg.857 or 500633.7.peg.898 | -
3-hydroxyacyl-[acyl-carrier-protein] dehydratase (n-C4:0) | (3R)-3-Hydroxyacyl-[acyl-carrier protein] → But-2-enoyl-[acyl-carrier protein] + H2O | cytosol | 4.2.1.59 | 500633.7.peg.20 | -

Subsystem: Fatty acid synthesis